A KEGG organism pathway
Organism: Piscinibacterium candidicorallinum (Prokaryotes > Bacteria > Betaproteobacteria > Piscinibacterium)
Projected from a reference pathway through KEGG orthologs, so not all of it need apply to this organism.
Only part of this genome's gene assignments is listed here.

Reactions:
  alpha-D-Glucose <=> alpha-D-Glucose 6-phosphate. ATP + alpha-D-Glucose <=> ADP + alpha-D-Glucose 6-phosphate (R01786, EC 2.7.1.2). Catalysed by glucokinase: ACMDW7_09690, ACMDW7_13200.
  Sucrose => D-Glucose + D-Fructose. Sucrose + H2O <=> D-Fructose + D-Glucose (R00801, EC 3.2.1.20). Catalysed by alpha-glucosidase: ACMDW7_13230.
  D-Glucose 1-phosphate <=> UDP-glucose. UTP + D-Glucose 1-phosphate <=> Diphosphate + UDP-glucose (R00289, EC 2.7.7.9). Catalysed by UTP--glucose-1-phosphate uridylyltransferase: galU (ACMDW7_04110).

This pathway is Galactose metabolism - Piscinibacterium candidicorallinum.
KEGG pathway pcaz00052
Class: Metabolism > Carbohydrate metabolism
